Pathway: Terpenoid backbone biosynthesis - Rhinopithecus bieti (black snub-nosed monkey)
KEGG pathway rbb00900
Organism: Rhinopithecus bieti (black snub-nosed monkey) (Eukaryotes > Animals > Mammals > Primates)
Genes are placed on KEGG's reference pathway by orthology. The organism may not use every step.
Class: Metabolism > Metabolism of terpenoids and polyketides

C5 isoprenoid biosynthesis, mevalonate pathway (module M00095, complete in this genome)
Step 1: Acetyl-CoA <=> Acetoacetyl-CoA. 2 Acetyl-CoA <=> CoA + Acetoacetyl-CoA (R00238, EC 2.3.1.9). Catalysed by acetyl-CoA C-acetyltransferase: ACAT2 (108516172), ACAT1 (108517383).
Step 2: Acetoacetyl-CoA + Acetyl-CoA => (S)-3-Hydroxy-3-methylglutaryl-CoA. (S)-3-Hydroxy-3-methylglutaryl-CoA + CoA <=> Acetyl-CoA + H2O + Acetoacetyl-CoA (R01978, EC 2.3.3.10). Catalysed by hydroxymethylglutaryl-CoA synthase: HMGCS2 (108528168), HMGCS1 (108544735).
Step 3: (S)-3-Hydroxy-3-methylglutaryl-CoA => (R)-Mevalonate. (R)-Mevalonate + CoA + 2 NADP+ <=> (S)-3-Hydroxy-3-methylglutaryl-CoA + 2 NADPH + 2 H+ (R02082, EC 1.1.1.34). Catalysed by hydroxymethylglutaryl-CoA reductase (NADPH): HMGCR (108513080).
Step 4: (R)-Mevalonate => (R)-5-Phosphomevalonate. ATP + (R)-Mevalonate <=> ADP + (R)-5-Phosphomevalonate (R02245, EC 2.7.1.36). Catalysed by mevalonate kinase: MVK (108534375).
Step 5: (R)-5-Phosphomevalonate => (R)-5-Diphosphomevalonate. ATP + (R)-5-Phosphomevalonate <=> ADP + (R)-5-Diphosphomevalonate (R03245, EC 2.7.4.2). Catalysed by phosphomevalonate kinase: PMVK (108526810).
Step 6: (R)-5-Diphosphomevalonate => Isopentenyl diphosphate. ATP + (R)-5-Diphosphomevalonate <=> ADP + Orthophosphate + Isopentenyl diphosphate + CO2 (R01121, EC 4.1.1.33). Catalysed by diphosphomevalonate decarboxylase: MVD (108520436).
Step 7: Isopentenyl diphosphate <=> Dimethylallyl diphosphate (R01123, EC 5.3.3.2). Catalysed by isopentenyl-diphosphate Delta-isomerase: IDI1 (108538009), IDI2 (108538010).

C10-C20 isoprenoid biosynthesis, non-plant eukaryotes (module M00367, complete in this genome)
Step 1: Dimethylallyl diphosphate + Isopentenyl diphosphate => Geranyl diphosphate. Dimethylallyl diphosphate + Isopentenyl diphosphate <=> Diphosphate + Geranyl diphosphate (R01658, EC 2.5.1.1). Catalysed by farnesyl diphosphate synthase: FDPS (108526849); geranylgeranyl diphosphate synthase, type III: GGPS1 (108522207).
Step 2: Geranyl diphosphate + Isopentenyl diphosphate => trans,trans-Farnesyl diphosphate. Geranyl diphosphate + Isopentenyl diphosphate <=> Diphosphate + trans,trans-Farnesyl diphosphate (R02003, EC 2.5.1.10). Catalysed by farnesyl diphosphate synthase: FDPS; geranylgeranyl diphosphate synthase, type III: GGPS1.
Step 3: trans,trans-Farnesyl diphosphate + Isopentenyl diphosphate => Geranylgeranyl diphosphate. trans,trans-Farnesyl diphosphate + Isopentenyl diphosphate <=> Diphosphate + Geranylgeranyl diphosphate (R02061, EC 2.5.1.29). Catalysed by geranylgeranyl diphosphate synthase, type III: GGPS1.

Further reactions
- trans,trans-Farnesyl diphosphate => ditrans,polycis-Polyprenyl diphosphate. trans,trans-Farnesyl diphosphate + n Isopentenyl diphosphate <=> ditrans,polycis-Polyprenyl diphosphate + n Diphosphate (R05556, EC 2.5.1.87). Catalysed by ditrans,polycis-polyprenyl diphosphate synthase: DHDDS (108518187); dehydrodolichyl diphosphate syntase complex subunit NUS1: NUS1 (108523008).
- trans,trans-Farnesyl diphosphate => all-trans-Decaprenyl diphosphate. trans,trans-Farnesyl diphosphate + 7 Isopentenyl diphosphate <=> all-trans-Decaprenyl diphosphate + 7 Diphosphate (R09249, EC 2.5.1.91). Catalysed by decaprenyl-diphosphate synthase subunit 1: PDSS1 (108515831); decaprenyl-diphosphate synthase subunit 2: 108535241.
- trans,trans-Farnesyl diphosphate => S-Farnesyl protein. trans,trans-Farnesyl diphosphate + Protein-cysteine <=> S-Farnesyl protein + Diphosphate (R09844, EC 2.5.1.58). Catalysed by protein farnesyltransferase subunit beta: FNTB (108542421).
- S-Farnesyl protein => Protein C-terminal S-farnesyl-L-cysteine. S-Farnesyl protein + H2O <=> Protein C-terminal S-farnesyl-L-cysteine + Peptide (R09845, EC 3.4.24.84). Catalysed by STE24 endopeptidase: ZMPSTE24 (108530405).
- Protein C-terminal S-farnesyl-L-cysteine => Protein C-terminal S-farnesyl-L-cysteine methyl ester. S-Adenosyl-L-methionine + Protein C-terminal S-farnesyl-L-cysteine <=> S-Adenosyl-L-homocysteine + Protein C-terminal S-farnesyl-L-cysteine methyl ester (R04496, EC 2.1.1.100). Catalysed by protein-S-isoprenylcysteine O-methyltransferase: ICMT (108517923).
- Farnesylcysteine => 2-trans,6-trans-Farnesal. Farnesylcysteine + Oxygen + H2O <=> 2-trans,6-trans-Farnesal + L-Cysteine + Hydrogen peroxide (R09562, EC 1.8.3.5, 1.8.3.6). Catalysed by prenylcysteine oxidase / farnesylcysteine lyase: PCYOX1 (108516355), PCYOX1L (108532062).

Modules complete in this genome
- C10-C20 isoprenoid biosynthesis, non-plant eukaryotes (M00367)
- C5 isoprenoid biosynthesis, mevalonate pathway (M00095)
